Organism: Cytospora chrysosperma. Proteins placed by automatic annotation (unreviewed entries).

Other members. Genes: VSDG_00314 (A0A423WQH0)

Pathway: protein neddylation (protein modification) in Cytospora chrysosperma.
